A KEGG organism pathway
Organism: Halorhabdus utahensis (Prokaryotes > Archaea > Methanobacteriota > Halorhabdus)
Derived from the reference map by orthology, which does not show that the pathway is active here.
Only part of this genome's gene assignments is listed here.

Interactions and regulation (reference wiring, genes placed by orthology):
- Key: -> activation, -| inhibition, => induced expression, =| repressed expression, --- binding, -+- dissociation, ..> indirect effect, -/- lost interaction, ... state change.
- the complex of Huta_0942 [cheA] + Huta_1260 [mcp] + Huta_0689 [cheW] -> Huta_0953 [cheY]; Huta_0943 [cheB] (phosphorylation)
- Huta_0943 [cheB] -| Huta_1260 [mcp] (demethylation)
- Huta_0941 [cheR] -> Huta_1260 [mcp] (methylation)

Genes:
- Huta_0024: nitrate reductase / nitrite oxidoreductase, alpha subunit [K00370; EC 1.7.5.1, 1.7.99.-]
- Huta_0025: nitrate reductase / nitrite oxidoreductase, beta subunit [K00371; EC 1.7.5.1, 1.7.99.-]
- Huta_1410: cytochrome bd ubiquinol oxidase subunit I [K00425; EC 7.1.1.7]
- Huta_1411: cytochrome bd ubiquinol oxidase subunit II [K00426; EC 7.1.1.7]
- Huta_0941: chemotaxis protein methyltransferase CheR [K00575; EC 2.1.1.80]
- Huta_0597: acetyl-CoA C-acetyltransferase [K00626; EC 2.3.1.9]
- Huta_2387: Fibronectin type III domain protein [K01179; EC 3.2.1.4]
- Huta_2394: Fibronectin type III domain protein [K01179; EC 3.2.1.4]
- Huta_2395: glycoside hydrolase family 5 [K01179; EC 3.2.1.4]
- Huta_2398: Carbohydrate binding family 6 [K01179; EC 3.2.1.4]
- Huta_1062: UDP-N-acetylglucosamine 2-epimerase (non-hydrolysing) [K01791; EC 5.1.3.14]
- Huta_1537: glutamine synthetase [K01915; EC 6.3.1.2]
- Huta_3013: heme a synthase [K02259; EC 1.17.99.9]
- Huta_1063: UDP-N-acetyl-D-mannosaminuronic acid dehydrogenase [K02472; EC 1.1.1.336]
- Huta_1260: methyl-accepting chemotaxis sensory transducer with Pas/Pac sensor [K03406]
- Huta_0942: two-component system, chemotaxis family, sensor kinase CheA [K03407; EC 2.7.13.3]
- Huta_0689: CheW protein [K03408]
- Huta_0943: two-component system, chemotaxis family, protein-glutamate methylesterase/glutaminase [K03412; EC 3.1.1.61, 3.5.1.44]
- Huta_0953: two-component system, chemotaxis family, chemotaxis protein CheY [K03413]
- Huta_0764: triphosphoribosyl-dephospho-CoA synthase [K05966; EC 2.4.2.52]
- Huta_0959: archaeal flagellar protein FlaH [K07331]
- Huta_0960: type II secretion system protein E [K07332]
- Huta_2859: type II secretion system protein E [K07332]
- Huta_1567: two-component system, OmpR family, response regulator MprA [K07669]
- Huta_1895: MFS transporter, OFA family, oxalate/formate antiporter [K08177]
- Huta_2186: two-component system, sensor histidine kinase RegB [K15011; EC 2.7.13.3]

Compounds on the reference map, across all species:
Oxygen; Orthophosphate; D-Glucose; Manganese; Oxaloacetate; Zinc cation; Succinate; L-Aspartate; L-Glutamine; Copper; Nitrite; D-Glucose 6-phosphate; Fumarate; (S)-Malate; Citrate; Acetoacetate; Potassium cation; Nitrate; Nickel; Magnesium cation; Ubiquinone; L-Noradrenaline; Nitrogen; L-Adrenaline; Menaquinone; Trimethylamine N-oxide; Bacitracin; Tetrathionate; 2-Demethylmenaquinone; Vancomycin; Lead; Polymyxin B; N-(3-(S)-Hydroxybutyryl)homoserine lactone; Ramoplanin A2; Fe3+; AI-2; 3',5'-Cyclic diGMP; CAI-1; 12-Methyltetradecanoic acid; cis-11-Methyl-2-dodecenoic acid

This pathway is Two-component system - Halorhabdus utahensis.
KEGG pathway hut02020
Class: Environmental Information Processing > Signal transduction

Two-component signal transduction systems enable bacteria to sense, respond, and adapt to changes in their environment or in their intracellular state. Each two-component system consists of a sensor protein-histidine kinase (HK) and a response regulator (RR). In the prototypical two-component pathway, the sensor HK phosphorylates its own conserved His residue in response to a signal(s) in the environment. Subsequently, the phosphoryl group of HK is transferred onto a specific Asp residue on the RR. The activated RR can then effect changes in cellular physiology, often by regulating gene expression. Two-component pathways thus often enable cells to sense and respond to stimuli by inducing changes in transcription.
